Target: Pja2
Organism: Rattus norvegicus (translated from human by orthology)
Evidence: text mining, prediction, high-throughput screens or automatic expansion of pathway diagrams; not curated as such by hand
Identifier: Q63364
Protein name: E3 ubiquitin-protein ligase Praja-2

Text-mined or predicted regulation:
- A6HC66 regulates transcription of Pja2 [HTRIdb, PAZAR, DoRothEA confidence D; PMID 19828020]
- Transcription factors without a cited paper, each regulates transcription of Pja2: A0A8I5ZMQ8, Egr1, Ets1, Fos, Foxa1, Gata2, Gata3, Hnf4a, Runx1, Tfap2c, Tp53 [PAZAR, DoRothEA confidence D]; A0A8I6ASJ8, Cebpd, Foxj2 [ReMap, DoRothEA confidence D]; A6K2T4 [ENCODE-proximal, ReMap, DoRothEA confidence D]; Ep300 [ENCODE-distal]; Hbp1 [ARACNe-GTEx, ReMap, DoRothEA confidence C]